A KEGG organism pathway
Organism: Oncorhynchus tshawytscha (Chinook salmon) (Eukaryotes > Animals > Fishes > other Teleostei)
The steps and any description are KEGG's general ones. This genome's genes are matched to them by orthology.

[Interactions and regulation (reference wiring, genes placed by orthology)]
  vamp3 group (vamp3, 112247621 [VAMP1], 121841314 [VAMP1], 112228783 [VAMP2], 112229840 [VAMP2], 112231365 [VAMP2], 112264822 [VAMP2]) activates the complex of 112256874 [SNAP23]/112261557 [SNAP23] + stx3b group (stx3b, stx2b, 112257921 [STX1A], 121839118 [STX1A], 112225947 [STX1B_2_3], 112230939 [STX1B_2_3], 112231831 [STX1B_2_3], 112256251 [STX1B_2_3], 112259180 [STX1B_2_3], 112261369 [STX1B_2_3], 112264091 [STX1B_2_3], 112223608 [STX4], 112224137 [STX4]).
  112248732 [VAMP4]/112251080 [VAMP4] activates the complex of 112256874 [SNAP23]/112261557 [SNAP23] + stx3b group.
  112248732 [VAMP4]/112251080 [VAMP4] activates the complex of stx16/112254733 [STX16] + 112252079 [STX6] + vti1a/vti1b/112224188 [VTI1].
  112220223 [YKT6]/112248785 [YKT6]/112262624 [YKT6] activates the complex of vti1a/vti1b/112224188 [VTI1] + 112230275 [STX8]/112264063 [STX8] + 112217552 [STX7]/112250112 [STX7].
  bet1l/bet1/112229248 [BET1] activates the complex of sec22bb group (sec22bb, sec22ba, 112227132 [SEC22], 112240310 [SEC22]) + gosr2 + stx5a/112231323 [STX5]/112255922 [STX5].
  sec22bb group activates the complex of bnip1b group (bnip1b, 112221193 [SEC20], 112228289 [SEC20], 112255906 [SEC20]) + use1 + 112233750 [STX18]/112254951 [STX18].

[Genes]
  112257921: syntaxin-1A isoform X1 [K04560]
  121839118: syntaxin-1A-like [K04560]
  stx3b (112220952): syntaxin-3a isoform X1 [K08486]
  112225947: syntaxin-1B [K08486]
  112230939: syntaxin-2 [K08486]
  112231831: syntaxin-3-like isoform X3 [K08486]
  stx2b (112248410): syntaxin-2 isoform X2 [K08486]
  112256251: syntaxin-3 isoform X1 [K08486]
  112259180: syntaxin-1B [K08486]
  112261369: syntaxin-3-like isoform X2 [K08486]
  112264091: syntaxin-2-like [K08486]
  112217715: syntaxin-11-like isoform X1 [K08487]
  112225506: syntaxin-19 isoform X1 [K08487]
  112232951: syntaxin-11-like [K08487]
  112240122: syntaxin-19 isoform X1 [K08487]
  112257184: syntaxin-11 [K08487]
  112261520: syntaxin-11 [K08487]
  112261522: syntaxin-11 [K08487]
  112217552: syntaxin-7 [K08488]
  112250112: syntaxin-7 [K08488]
  stx16 (112216102): syntaxin-16 isoform X1 [K08489]
  112254733: syntaxin-16 isoform X1 [K08489]
  stx5a (112221166): syntaxin-5a [K08490]
  112231323: syntaxin-5 [K08490]
  112255922: syntaxin-5 [K08490]
  112222692: syntaxin-17 [K08491]
  stx17 (121846133): syntaxin-17 [K08491]
  112233750: syntaxin-18-like [K08492]
  112254951: syntaxin-18 isoform X1 [K08492]
  vti1a (112223530): vesicle transport through interaction with t-SNAREs homolog 1A isoform X1 [K08493]
  112224188: vesicle transport through interaction with t-SNAREs homolog 1A [K08493]
  vti1b (112256983): vesicle transport through interaction with t-SNAREs homolog 1B [K08493]
  112246924: Golgi SNAP receptor complex member 1 isoform X1 [K08495]
  112267022: Golgi SNAP receptor complex member 1 isoform X3 [K08495]
  gosr2 (112226020): Golgi SNAP receptor complex member 2 isoform X4 [K08496]
  112221193: vesicle transport protein SEC20-like [K08497]
  112228289: vesicle transport protein SEC20 isoform X1 [K08497]
  112255906: vesicle transport protein SEC20 [K08497]
  bnip1b (112258286): vesicle transport protein SEC20 [K08497]
  112252079: syntaxin-6 isoform X1 [K08498]
  112230275: syntaxin-8 isoform X1 [K08501]
  112264063: syntaxin-8 [K08501]
  bet1l (112221960): BET1-like protein [K08504]
  112229248: BET1 homolog [K08504]
  bet1 (112264349): BET1 homolog [K08504]
  use1 (112251451): vesicle transport protein USE1 [K08507]
  112256874: synaptosomal-associated protein 23 [K08508]
  112261557: synaptosomal-associated protein 23 isoform X1 [K08508]
  snap29 (112215747): synaptosomal-associated protein 29 [K08509]
  112247621: vesicle-associated membrane protein 1-like [K08510]
  121841314: vesicle-associated membrane protein 1-like [K08510]
  112219866: vesicle-associated membrane protein 7 isoform X1 [K08512]
  vamp8 (112248664): vesicle-associated membrane protein 8 isoform X1 [K08512]
  si:ch73-234b20.5 (112257459): vesicle-associated membrane protein 8 [K08512]
  112262674: vesicle-associated membrane protein 8-like [K08512]
  112248732: vesicle-associated membrane protein 4 isoform X1 [K08513]
  112251080: vesicle-associated membrane protein 4 isoform X1 [K08513]
  112220308: uncharacterized protein LOC112220308 [K08514]
  112248663: vesicle-associated membrane protein 5-like isoform X1 [K08514]
  112262675: vesicle-associated membrane protein 5-like [K08514]
  vamp7 (112237046): vesicle-associated membrane protein 7 isoform X1 [K08515]
  112220223: synaptobrevin homolog YKT6-like isoform X1 [K08516]
  112248785: synaptobrevin homolog YKT6 [K08516]
  112262624: synaptobrevin homolog YKT6 [K08516]
  112227132: vesicle-trafficking protein SEC22b-B isoform X1 [K08517]
  112240310: vesicle-trafficking protein SEC22b-B isoform X1 [K08517]
  sec22bb (112250924): vesicle-trafficking protein SEC22b-B isoform X1 [K08517]
  sec22ba (112260190): vesicle-trafficking protein SEC22b-B [K08517]
  112223608: syntaxin-4 [K13502]
  112224137: syntaxin-4 [K13502]
  112228783: vesicle-associated membrane protein 2 [K13504]
  112229840: vesicle-associated membrane protein 2-like [K13504]
  112231365: vesicle-associated membrane protein 2 [K13504]
  112264822: vesicle-associated membrane protein 2-like [K13504]
  vamp3 (112254519): vesicle-associated membrane protein 3 [K13505]

Name of this pathway: SNARE interactions in vesicular transport - Oncorhynchus tshawytscha (Chinook salmon)
KEGG pathway otw04130
Class: Genetic Information Processing > Folding, sorting and degradation
